L-arginine degradation via AST pathway in Novispirillum itersonii

Class: Amino-acid degradation. Proteins placed by automatic annotation (unreviewed entries).

Sub-pathway: L-glutamate and succinate from L-arginine
Step 2 of 5: N-succinylarginine dihydrolase (EC 3.5.3.23). Genes: astB (FHS48_003647, A0A7W9ZIP0)
  N(2)-succinyl-L-arginine + 2 H2O + 2 H(+) = N(2)-succinyl-L-ornithine + 2 NH4(+) + CO2 [RHEA:19533]
